MapMan bin: Cell wall organisation > cutin and suberin > export
Species: Davidia involucrata
Database: MapMan bin assignment (PLAZA 5.0)
Identifier: 21.9.4
Parent bin: Cell wall organisation > cutin and suberin
Child terms with annotated genes: Cell wall organisation > cutin and suberin > export > suberin/cutin lipid exporter (DSO) (1); Cell wall organisation > cutin and suberin > export > wax lipid exporter (CER5) (1); Cell wall organisation > cutin and suberin > export > cuticular lipid exporter (PEC1) (2); Cell wall organisation > cutin and suberin > export > cuticular lipid transfer accessory factor (LTPG) (1)

Cell wall organisation > cutin and suberin > export > suberin/cutin lipid exporter (DSO) (1):
- Dinv11743

Cell wall organisation > cutin and suberin > export > wax lipid exporter (CER5) (1):
- Dinv22161

Cell wall organisation > cutin and suberin > export > cuticular lipid exporter (PEC1) (2):
- Dinv36593
- Dinv11585

Cell wall organisation > cutin and suberin > export > cuticular lipid transfer accessory factor (LTPG) (1):
- Dinv10951
